Or6a2
Organism: Mus musculus (translated from human by orthology)
Identifier: Q9QWU6
Protein name: Olfactory receptor 6A2

Regulation collected from pathway and interaction resources:
Lhx2 (LIM/homeobox protein Lhx2) induces transcription of Or6a2 [Pavlidis2021; PMID 17350283]